Carbohydrate-active enzymes of one genome, by CAZy family (locus or protein name [GenBank protein]).
Glycoside Hydrolases (GH) in 35 proteins; GlycosylTransferases (GT) in 44 proteins; Polysaccharide Lyases (PL) in 2 proteins; Carbohydrate Esterases (CE) in 4 proteins; Carbohydrate-Binding Modules (CBM) in 3 proteins

GH1
  ACN2C7_14535 [XPR26194.1]
GH2
  ACN2C7_17375 [XPR26717.1]
GH3
  ACN2C7_15370 [XPR26343.1]
  ACN2C7_07260 (BglX) [XPR28479.1]
  ACN2C7_05450 [XPR28163.1]
  ACN2C7_15815 [XPR26428.1]
  ACN2C7_13975 [XPR26086.1]
  ACN2C7_05830 [XPR28226.1]
  ACN2C7_05950 [XPR28249.1]
  ACN2C7_13665 (NagZ) [XPR26026.1]
GH5
  ACN2C7_05030 [XPR28085.1]
GH9
  ACN2C7_13110 [XPR25917.1]
GH10
  ACN2C7_18740 [XPR26973.1]
  ACN2C7_15740 [XPR26413.1]
GH13
  ACN2C7_08295 [XPR29008.1]
  ACN2C7_08290 [XPR28669.1]
  ACN2C7_12830 [XPR25867.1]
GH15
  ACN2C7_08315 [XPR28673.1]
  ACN2C7_09255 [XPR28841.1]
GH23
  ACN2C7_08015 [XPR28617.1]
  ACN2C7_10775 [XPR29030.1]
  ACN2C7_08995 [XPR28795.1]
GH24
  ACN2C7_12735 (SpmX) [XPR25850.1]
GH30
  ACN2C7_15365 [XPR26342.1]
GH31
  ACN2C7_09655 [XPR28915.1]
GH35
  ACN2C7_15730 [XPR26411.1]
GH36
  ACN2C7_17575 [XPR26755.1]
GH42
  ACN2C7_17570 [XPR26754.1]
GH43+CBM91
  ACN2C7_15950 [XPR26452.1]
  ACN2C7_15735 [XPR26412.1]
GH67
  ACN2C7_15785 [XPR26422.1]
GH97
  ACN2C7_08305 [XPR28671.1]
GH102
  ACN2C7_00865 [XPR27314.1]
GH103
  ACN2C7_18290 [XPR26891.1]
GH176
  ACN2C7_07975 [XPR28609.1]
GT1
  ACN2C7_10540 [XPR25444.1]
GT2
  ACN2C7_10780 (fragment) [XPR25486.1]
  ACN2C7_17730 [XPR26785.1]
  ACN2C7_07100 [XPR28451.1]
  ACN2C7_01490 [XPR27426.1]
  ACN2C7_17710 [XPR26781.1]
  ACN2C7_01700 [XPR27465.1]
  ACN2C7_08970 [XPR28791.1]
  ACN2C7_08350 [XPR28679.1]
  ACN2C7_13740 (MdoH) [XPR26041.1]
  ACN2C7_12405 [XPR25789.1]
  ACN2C7_06590 [XPR28363.1]
GT4
  ACN2C7_01645 [XPR27454.1]
  ACN2C7_06450 [XPR28337.1]
  ACN2C7_07980 [XPR28610.1]
  ACN2C7_06950 [XPR28425.1]
  ACN2C7_04085 [XPR27912.1]
  ACN2C7_10525 [XPR25441.1]
  ACN2C7_01640 [XPR27453.1]
  ACN2C7_05335 [XPR28143.1]
  ACN2C7_01735 [XPR27472.1]
  ACN2C7_18080 [XPR26850.1]
GT9
  ACN2C7_18200 [XPR26873.1]
  ACN2C7_18670 [XPR26960.1]
  ACN2C7_06945 [XPR28424.1]
  ACN2C7_10290 [XPR25397.1]
GT20
  ACN2C7_10100 (OtsA) [XPR25360.1]
  ACN2C7_09245 (OtsA) [XPR28840.1]
GT26
  ACN2C7_18735 [XPR26972.1]
  ACN2C7_19455 [XPR27108.1]
GT28
  ACN2C7_14820 (MurG) [XPR26248.1]
GT30
  ACN2C7_18850 [XPR26995.1]
GT41
  ACN2C7_07280 [XPR28483.1]
  ACN2C7_17940 [XPR26823.1]
GT51
  ACN2C7_15655 [XPR26396.1]
  ACN2C7_00245 (PbpC) [XPR27201.1]
  ACN2C7_18715 (MtgA) [XPR29083.1]
  ACN2C7_19510 [XPR27119.1]
  ACN2C7_10375 [XPR25414.1]
GT119
  ACN2C7_13380 (RodA) [XPR25969.1]
  ACN2C7_14825 (FtsW) [XPR29060.1]
GTnc
  ACN2C7_01665 [XPR27458.1]
  ACN2C7_01670 [XPR27459.1]
  ACN2C7_04785 (PseG) [XPR28041.1]
PL1
  ACN2C7_04190 [XPR27931.1]
PL10
  ACN2C7_13860 [XPR26063.1]
CE11
  ACN2C7_13565 (LpxC) [XPR26006.1]
CE12
  ACN2C7_15955 [XPR26453.1]
CE20
  ACN2C7_05455 [XPR28164.1]
  ACN2C7_15810 [XPR26427.1]
CBM50+CBM50+CBM50+CBM50
  ACN2C7_13615 [XPR26016.1]

Together, these records describe Caulobacter sp. ErkDOM-E.